Fatty acids biosynthesis in Candidatus Nanopelagicus limnes

Genome GCF_002287885.2 (Actinomycetota); 5 of 15 orthologous groups present.

- FabG, 3-oxoacyl-[acyl-carrier-protein] reductase (COG1028; EC 1.1.1.100): B1s21122_RS01185 (WP_095681032.1, 242 aa), B1s21122_RS01485 (WP_095680977.1, 234 aa), B1s21122_RS01495 (WP_095680975.1, 258 aa), B1s21122_RS03825 (WP_095680552.1, 276 aa), B1s21122_RS04125 (WP_095680494.1, 679 aa), B1s21122_RS04150 (WP_095680489.1, 244 aa), B1s21122_RS04310 (WP_095680457.1, 197 aa), B1s21122_RS04520 (WP_095680419.1, 252 aa), B1s21122_RS04525 (WP_095680418.1, 252 aa), B1s21122_RS04575 (WP_095680408.1, 255 aa), B1s21122_RS04600 (WP_095680403.1, 250 aa)
- PaaJ, Acetyl-CoA acetyltransferase (COG0183; EC 2.3.1.9): B1s21122_RS03935 (WP_095680530.1, 401 aa)
- FadB, 3-hydroxyacyl-CoA dehydrogenase (COG1250; EC 1.1.1.35): B1s21122_RS03940 (WP_095680529.1, 700 aa)
- CaiD, Enoyl-CoA hydratase/carnithine racemase (COG1024; EC 4.2.1.17;EC 4.2.1.149): B1s21122_RS03830 (WP_095680551.1, 249 aa), B1s21122_RS03940 (WP_095680529.1, 700 aa)
- CaiA, Acyl-CoA dehydrogenase (COG1960; EC 1.3.99.-): B1s21122_RS00850 (WP_223299066.1, 387 aa), B1s21122_RS03615 (WP_095680591.1, 394 aa), B1s21122_RS06200 (WP_095680134.1, 608 aa)
Not found in this genome: AccA (COG0825), AccB (COG0511), AccC (COG0439), AccD (COG0777), FabD (COG0331), FabH (COG0332), FabA (COG0764), FabI (COG0623), FabB (COG0304), AcpP (COG0236)
